Pathway: Propanoate metabolism - Bacillus cabrialesii
KEGG pathway bcab00640
Organism: Bacillus cabrialesii (Prokaryotes > Bacteria > Bacilli > Bacillus)
Derived from the reference map by orthology, which does not show that the pathway is active here.
Class: Metabolism > Carbohydrate metabolism

Reactions
  Propanoyl-CoA <=> Propenoyl-CoA. Electron-transferring flavoprotein + Propanoyl-CoA <=> Reduced electron-transferring flavoprotein + Propenoyl-CoA (R04432, EC 1.3.8.1). Catalysed by butyryl-CoA dehydrogenase: acdA (EFK13_19130).
  3-Oxopropanoate => Acetyl-CoA. 3-Oxopropanoate + CoA + NAD+ <=> Acetyl-CoA + CO2 + NADH + H+ (R00705, EC 1.2.1.18, 1.2.1.27). Catalysed by malonate-semialdehyde dehydrogenase (acetylating) / methylmalonate-semialdehyde dehydrogenase: iolA (EFK13_20410).
  3-Oxopropanoate => Acetyl-CoA. 3-Oxopropanoate + CoA + NADP+ <=> Acetyl-CoA + CO2 + NADPH + H+ (R00706, EC 1.2.1.18). Catalysed by malonate-semialdehyde dehydrogenase (acetylating) / methylmalonate-semialdehyde dehydrogenase: iolA.
  Propanoyl-CoA => (S)-Methylmalonyl-CoA. ATP + Propanoyl-CoA + HCO3- <=> ADP + Orthophosphate + (S)-Methylmalonyl-CoA (R01859, EC 6.4.1.3). Catalysed by propionyl-CoA carboxylase beta subunit: EFK13_12150.
  (S)-Methylmalonyl-CoA <=> (R)-Methylmalonyl-CoA. (R)-Methylmalonyl-CoA <=> (S)-Methylmalonyl-CoA (R02765, EC 5.1.99.1). Catalysed by methylmalonyl-CoA/ethylmalonyl-CoA epimerase: mce (EFK13_12155).
  Oxaloacetate + Propanoyl-CoA <=> 2-Methylcitrate. 2-Methylcitrate + CoA <=> Propanoyl-CoA + Oxaloacetate + H2O (R00931, EC 2.3.3.5). Catalysed by 2-methylcitrate synthase: citZ (EFK13_14820).
  2-Methylcitrate => (Z)-But-2-ene-1,2,3-tricarboxylate. 2-Methylcitrate <=> (Z)-But-2-ene-1,2,3-tricarboxylate + H2O (R04424, EC 4.2.1.79). Catalysed by 2-methylcitrate dehydratase: EFK13_12260.
  (Z)-But-2-ene-1,2,3-tricarboxylate <=> (2S,3R)-3-Hydroxybutane-1,2,3-tricarboxylate. (2S,3R)-3-Hydroxybutane-1,2,3-tricarboxylate <=> (Z)-But-2-ene-1,2,3-tricarboxylate + H2O (R04425, EC 4.2.1.99). Catalysed by aconitate hydratase A / 2-methylisocitrate dehydratase: acnA (EFK13_09935).
  (2S,3R)-3-Hydroxybutane-1,2,3-tricarboxylate <=> Succinate. (2S,3R)-3-Hydroxybutane-1,2,3-tricarboxylate <=> Pyruvate + Succinate (R00409, EC 4.1.3.30). Catalysed by methylisocitrate lyase: prpB (EFK13_12255).
  Propanoyl-CoA <=> Propionyladenylate. Propionyladenylate + CoA <=> AMP + Propanoyl-CoA (R00926, EC 6.2.1.1). Catalysed by acetyl-CoA synthetase: EFK13_15035, acsA (EFK13_15095).
  Propionyladenylate <=> Propanoate. ATP + Propanoate <=> Diphosphate + Propionyladenylate (R01354, EC 6.2.1.1). Catalysed by acetyl-CoA synthetase: EFK13_15035, acsA.
  Propanoyl phosphate <=> Propanoyl-CoA. Propanoyl-CoA + Orthophosphate <=> Propanoyl phosphate + CoA (R00921, EC 2.3.1.8). Catalysed by phosphate acetyltransferase: pta (EFK13_19390).
  Thiamin diphosphate + 2-Oxobutanoate => 2-(alpha-Hydroxypropyl)thiamine diphosphate. 2-Oxobutanoate + Thiamin diphosphate <=> 2-(alpha-Hydroxypropyl)thiamine diphosphate + CO2 (R10996, EC 1.2.4.4). Catalysed by 2-oxoisovalerate dehydrogenase E1 component subunit alpha: bfmBAA (EFK13_12220); 2-oxoisovalerate dehydrogenase E1 component subunit beta: bfmBAB (EFK13_12215).
  2-(alpha-Hydroxypropyl)thiamine diphosphate + Enzyme N6-(lipoyl)lysine <=> Enzyme N6-(S-propyldihydrolipoyl)lysine + Thiamin diphosphate (R10997, EC 1.2.4.4). Catalysed by 2-oxoisovalerate dehydrogenase E1 component subunit alpha: bfmBAA; 2-oxoisovalerate dehydrogenase E1 component subunit beta: bfmBAB.
  Enzyme N6-(S-propyldihydrolipoyl)lysine => Enzyme N6-(dihydrolipoyl)lysine + Propanoyl-CoA. Propanoyl-CoA + Enzyme N6-(dihydrolipoyl)lysine <=> CoA + Enzyme N6-(S-propyldihydrolipoyl)lysine (R10998, EC 2.3.1.168). Catalysed by 2-oxoisovalerate dehydrogenase E2 component (dihydrolipoyl transacylase): EFK13_12210.
  Enzyme N6-(dihydrolipoyl)lysine => Enzyme N6-(lipoyl)lysine. Enzyme N6-(dihydrolipoyl)lysine + NAD+ <=> Enzyme N6-(lipoyl)lysine + NADH + H+ (R07618, EC 1.8.1.4). Catalysed by dihydrolipoyl dehydrogenase: acoL (EFK13_04575), lpdA (EFK13_08110), lpdA (EFK13_12225).
  Propanoate <=> Propanoyl phosphate. ATP + Propanoate <=> ADP + Propanoyl phosphate (R01353, EC 2.7.2.1). Catalysed by acetate kinase: EFK13_14990.
  Propenoyl-CoA => Propanoyl-CoA. Propanoyl-CoA + NADP+ <=> Propenoyl-CoA + NADPH + H+ (R00919, EC 1.3.1.-). Catalysed by acrylyl-CoA reductase (NADPH): EFK13_05830.
  beta-Alanine <=> 3-Oxopropanoate. beta-Alanine + 2-Oxoglutarate <=> 3-Oxopropanoate + L-Glutamate (R00908, EC 2.6.1.19). Catalysed by 4-aminobutyrate aminotransferase / (S)-3-amino-2-methylpropionate transaminase / 5-aminovalerate transaminase: gabT (EFK13_02395).
  Acetyl-CoA => Malonyl-CoA. ATP + Acetyl-CoA + HCO3- <=> ADP + Orthophosphate + Malonyl-CoA (R00742, EC 6.4.1.2). Catalysed by acetyl-CoA carboxylase, biotin carboxylase subunit: EFK13_10075, accC (EFK13_12375); acetyl-CoA carboxylase carboxyl transferase subunit alpha: accA (EFK13_14850); acetyl-CoA carboxylase carboxyl transferase subunit beta: accD (EFK13_14855); acetyl-CoA carboxylase biotin carboxyl carrier protein: EFK13_10070, accB (EFK13_12380).
  (S)-Methylmalonate semialdehyde => Propanoyl-CoA. (S)-Methylmalonate semialdehyde + CoA + NAD+ <=> Propanoyl-CoA + CO2 + NADH + H+ (R00935, EC 1.2.1.27). Catalysed by malonate-semialdehyde dehydrogenase (acetylating) / methylmalonate-semialdehyde dehydrogenase: iolA.
  Succinate <=> Succinyl-CoA. ATP + Succinate + CoA <=> ADP + Orthophosphate + Succinyl-CoA (R00405, EC 6.2.1.5). Catalysed by succinyl-CoA synthetase alpha subunit: sucD (EFK13_08875); succinyl-CoA synthetase beta subunit: sucC (EFK13_08870).
  2-Hydroxybutanoic acid <=> 2-Oxobutanoate. 2-Hydroxybutanoic acid + NAD+ <=> 2-Oxobutanoate + NADH + H+ (R01000, EC 1.1.1.27). Catalysed by L-lactate dehydrogenase: EFK13_01920.
  Glycerone phosphate => Methylglyoxal. Glycerone phosphate <=> Methylglyoxal + Orthophosphate (R01016, EC 4.2.3.3). Catalysed by methylglyoxal synthase: mgsA (EFK13_11400).
  (S)-Lactaldehyde <=> Methylglyoxal. (S)-Lactaldehyde + NADP+ <=> Methylglyoxal + NADPH + H+ (R02260, EC 1.1.1.283). Catalysed by methylglyoxal/glyoxal reductase: ytbE (EFK13_14775), pgoN (EFK13_17145).

Modules complete in this genome
  Methylcitrate cycle (M00982)
